Bacterial secretion system - Hahella aquimaris
KEGG pathway hahh03070
Organism: Hahella aquimaris (Prokaryotes > Bacteria > other Gammaproteobacteria > Hahella)
The steps and any description are KEGG's general ones. This genome's genes are matched to them by orthology.
Class: Environmental Information Processing > Membrane transport

Genes:
  O5O45_30185: TolC family outer membrane protein [K12340]
  O5O45_29620: HlyD family type I secretion periplasmic adaptor subunit [K11003]
  O5O45_29615: type I secretion system permease/ATPase [K11004]
  O5O45_09980: EscF/YscF/HrpA family type III secretion system needle major subunit [K03221]
  O5O45_02320: type III secretion protein [K04056]
  O5O45_02345: hypothetical protein [K04059]
  sctC (O5O45_02230): type III secretion system outer membrane ring subunit SctC [K03219]
  sctC (O5O45_09965): type III secretion system outer membrane ring subunit SctC [K03219]
  sctW (O5O45_02330): type III secretion system gatekeeper subunit SctW [K04058]
  sctW (O5O45_10095): type III secretion system gatekeeper subunit SctW [K04058]
  sctJ (O5O45_02260): type III secretion inner membrane ring lipoprotein SctJ [K03222]
  sctJ (O5O45_09995): type III secretion inner membrane ring lipoprotein SctJ [K03222]
  sctR (O5O45_02305): type III secretion system export apparatus subunit SctR [K03226]
  sctR (O5O45_10035): type III secretion system export apparatus subunit SctR [K03226]
  sctS (O5O45_02300): type III secretion system export apparatus subunit SctS [K03227]
  sctS (O5O45_10030): type III secretion system export apparatus subunit SctS [K03227]
  sctT (O5O45_02295): type III secretion system export apparatus subunit SctT [K03228]
  sctT (O5O45_10025): type III secretion system export apparatus subunit SctT [K03228]
  sctU (O5O45_02290): type III secretion system export apparatus subunit SctU [K03229]
  sctU (O5O45_10020): type III secretion system export apparatus subunit SctU [K03229]
  sctV (O5O45_02355): type III secretion system export apparatus subunit SctV [K03230]
  sctV (O5O45_10075): type III secretion system export apparatus subunit SctV [K03230]
  sctN (O5O45_02325): type III secretion system ATPase SctN [K03224; EC 7.4.2.8]
  sctN (O5O45_10055): type III secretion system ATPase SctN [K03224; EC 7.4.2.8]
  sctQ (O5O45_10040): type III secretion system cytoplasmic ring protein SctQ [K03225]
  O5O45_02270: HrpE/YscL family type III secretion apparatus protein [K03223]
  sctL (O5O45_10005): type III secretion system stator protein SctL [K03223]
  gspD (O5O45_04580): type II secretion system secretin GspD [K02453]
  O5O45_07880: type II secretion system protein N [K02452]
  O5O45_04575: type II secretion system protein N [K02452]
  gspF (O5O45_07890): type II secretion system inner membrane protein GspF [K02455]
  O5O45_06430: type II secretion system protein GspG [K02456]
  gspG (O5O45_07895): type II secretion system major pseudopilin GspG [K02456]
  gspH (O5O45_07900): type II secretion system minor pseudopilin GspH [K02457]
  gspI (O5O45_07905): type II secretion system minor pseudopilin GspI [K02458]
  gspJ (O5O45_07910): type II secretion system minor pseudopilin GspJ [K02459]
  gspK (O5O45_07915): type II secretion system minor pseudopilin GspK [K02460]
  gspL (O5O45_07920): type II secretion system protein GspL [K02461]
  O5O45_07925: type II secretion system protein M [K02462]
  gspE (O5O45_07885): type II secretion system ATPase GspE [K02454; EC 7.4.2.8]
  O5O45_17150: GspE/PulE family protein [K02454; EC 7.4.2.8]
  secD (O5O45_15380): protein translocase subunit SecD [K03072]
  secF (O5O45_15375): protein translocase subunit SecF [K03074]
  secE (O5O45_29100): preprotein translocase subunit SecE [K03073]
  secG (O5O45_20225): preprotein translocase subunit SecG [K03075]
  secY (O5O45_29265): preprotein translocase subunit SecY [K03076]
  yajC (O5O45_15385): preprotein translocase subunit YajC [K03210]
  yidC (O5O45_25370): membrane protein insertase YidC [K03217]
  secA (O5O45_30820): preprotein translocase subunit SecA [K03070; EC 7.4.2.8]
  ftsY (O5O45_22980): signal recognition particle-docking protein FtsY [K03110]
  secB (O5O45_19355): protein-export chaperone SecB [K03071]
  ffh (O5O45_17515): signal recognition particle protein [K03106; EC 3.6.5.4]
  tatA (O5O45_20920): Sec-independent protein translocase subunit TatA [K03116]
  tatB (O5O45_20925): Sec-independent protein translocase protein TatB [K03117]
  tatC (O5O45_20930): twin-arginine translocase subunit TatC [K03118]
  tssI (O5O45_09760): type VI secretion system tip protein TssI/VgrG [K11904]
  tssI (O5O45_16100): type VI secretion system tip protein TssI/VgrG [K11904]
  O5O45_14625: type VI secretion system tube protein Hcp [K11903]
  O5O45_22840: type VI secretion system tube protein Hcp [K11903]
  tssJ (O5O45_14660): type VI secretion system lipoprotein TssJ [K11906]
  tssM (O5O45_14645): type VI secretion system membrane subunit TssM [K11891]
  icmH (O5O45_14650): type IVB secretion system protein IcmH/DotU [K11892]
  tssH (O5O45_14445): type VI secretion system ATPase TssH [K11907]
  O5O45_11785: protein phosphatase 2C domain-containing protein [K11915; EC 3.1.3.16]
